MapMan bin: Cell division > DNA replication > organelle machinery > RNA primer removal > mitochondrial RNA exonuclease
Species: Physcomitrium patens
Database: MapMan bin assignment (MapMan store resource 542)
Identifier: 13.1.6.6.2
Parent bin: Cell division > DNA replication > organelle machinery > RNA primer removal

Genes assigned to this bin (1):
- pp3c16_17520v3.1
